Organism: Alteribacter lacisalsi. Proteins placed by automatic annotation (unreviewed entries).

Member: galactokinase (EC 2.7.1.6). Genes: galK (CR205_02735, A0A2W0HQI4)
  alpha-D-galactose + ATP = alpha-D-galactose 1-phosphate + ADP + H(+) [RHEA:13553]
Member: UDP-glucose--hexose-1-phosphate uridylyltransferase (EC 2.7.7.12). Genes: galT (CR205_02745, A0A2W0H9C5)
  alpha-D-galactose 1-phosphate + UDP-alpha-D-glucose = alpha-D-glucose 1-phosphate + UDP-alpha-D-galactose [RHEA:13989]
Member: UDP-glucose 4-epimerase (EC 5.1.3.2). Genes: galE (CR205_14920, A0A2W0H556), galE (CR205_02740, A0A2W0HC04)
  UDP-alpha-D-glucose = UDP-alpha-D-galactose [RHEA:22168]

Pathway: galactose metabolism (carbohydrate metabolism) in Alteribacter lacisalsi.
